Phosphatidylglycerol biosynthesis in Faecalibacterium duncaniae

Class: Phospholipid metabolism. Proteins placed by automatic annotation (unreviewed entries).

Sub-pathway: phosphatidylglycerol from CDP-diacylglycerol
Step 1 of 2: CDP-diacylglycerol--glycerol-3-phosphate 1-phosphatidyltransferase (EC 2.7.8.5). Genes: pgsA (FAEPRAA2165_02808, C7H911)
  a CDP-1,2-diacyl-sn-glycerol + sn-glycerol 3-phosphate = a 1,2-diacyl-sn-glycero-3-phospho-(1'-sn-glycero-3'-phosphate) + CMP + H(+) [RHEA:12593]
